Acetyl-CoA biosynthesis in Helicobacter anseris

Class: Metabolic intermediate biosynthesis. Proteins placed by automatic annotation (unreviewed entries).

Sub-pathway: acetyl-CoA from acetate
Step 1 of 2: acetate kinase (EC 2.7.2.1). Genes: ackA (CQA57_06810, A0A3D8J4N7)
  acetate + ATP = acetyl phosphate + ADP [RHEA:11352]
